Siroheme biosynthesis in Kyrpidia tusciae DSM 2912

Class: Porphyrin-containing compound metabolism. Proteins placed by automatic annotation (unreviewed entries).

Sub-pathway: sirohydrochlorin from precorrin-2
Step 1 of 1: precorrin-2 dehydrogenase (EC 1.3.1.76). Genes: Btus_0651 (D5WUM4)
  precorrin-2 + NAD(+) = sirohydrochlorin + NADH + 2 H(+) [RHEA:15613]
